Organism: Maritalea mobilis. Proteins placed by automatic annotation (unreviewed entries).

Sub-pathway: L-leucine from 3-methyl-2-oxobutanoate
Step 1 of 4: 2-isopropylmalate synthase (EC 2.3.3.13). Genes: leuA (ATL17_0738, A0A4R6W1C2)
  3-methyl-2-oxobutanoate + acetyl-CoA + H2O = (2S)-2-isopropylmalate + CoA + H(+) [RHEA:21524]
Step 2 of 4: 3-isopropylmalate dehydratase (EC 4.2.1.33). Genes: leuC (ATL17_2761, A0A4R6VIY6), leuD (ATL17_2757, A0A4R6VJ99)
  (2R,3S)-3-isopropylmalate = (2S)-2-isopropylmalate [RHEA:32287]
Step 3 of 4: 3-isopropylmalate dehydrogenase (EC 1.1.1.85). Genes: leuB (ATL17_2753, A0A4R6VF90)
  (2R,3S)-3-isopropylmalate + NAD(+) = 4-methyl-2-oxopentanoate + CO2 + NADH [RHEA:32271]
Step 4 of 4: branched-chain-amino-acid transaminase (EC 2.6.1.42). Genes: ilvE (ATL17_0944, A0A4V3DBK7)
  L-isoleucine + 2-oxoglutarate = (S)-3-methyl-2-oxopentanoate + L-glutamate [RHEA:24801]
  L-leucine + 2-oxoglutarate = 4-methyl-2-oxopentanoate + L-glutamate [RHEA:18321]
  L-valine + 2-oxoglutarate = 3-methyl-2-oxobutanoate + L-glutamate [RHEA:24813]

Pathway: L-leucine biosynthesis (amino-acid biosynthesis) in Maritalea mobilis.
